Organism: Brassica rapa
Source: MapMan bin assignment (PLAZA 5.0)

Genes assigned to this bin (89):
BraA01t00718Z, BraA01t01061Z, BraA01t01882Z, BraA01t02441Z, BraA01t03692Z, BraA01t04624Z, BraA02t05182Z, BraA02t06547Z, BraA02t06701Z, BraA02t07036Z, BraA02t07429Z, BraA02t07431Z, BraA02t07432Z, BraA02t08138Z, BraA02t08576Z, BraA02t08578Z, BraA02t08690Z, BraA03t11308Z, BraA03t11526Z, BraA03t12335Z, BraA03t12337Z, BraA03t13214Z, BraA03t14097Z, BraA03t15036Z, BraA03t15041Z,
BraA03t15042Z, BraA04t16094Z, BraA04t16971Z, BraA04t16972Z, BraA04t16974Z, BraA04t16975Z, BraA04t17206Z, BraA04t17207Z, BraA04t17208Z, BraA04t18337Z, BraA04t18338Z, BraA04t18466Z, BraA04t18582Z, BraA05t19193Z, BraA05t19652Z, BraA05t19817Z, BraA06t23629Z, BraA06t23820Z, BraA06t24884Z, BraA06t25208Z, BraA06t26088Z, BraA06t26887Z, BraA06t26988Z, BraA06t26989Z, BraA06t27375Z,
BraA07t28134Z, BraA07t29027Z, BraA07t29232Z, BraA07t29482Z, BraA07t29718Z, BraA07t29719Z, BraA07t29721Z, BraA07t29963Z, BraA07t30524Z, BraA07t30748Z, BraA07t31237Z, BraA07t31642Z, BraA08t32639Z, BraA08t32659Z, BraA08t33250Z, BraA08t33416Z, BraA08t33882Z, BraA08t33983Z, BraA09t35773Z, BraA09t35995Z, BraA09t36056Z, BraA09t36531Z, BraA09t37405Z, BraA09t37681Z, BraA09t37773Z,
BraA09t37774Z, BraA09t38592Z, BraA09t38596Z, BraA09t39411Z, BraA09t39412Z, BraA09t40402Z, BraA09t41895Z, BraA09t42227Z, BraA09t42228Z, BraA10t42362Z, BraA10t44219Z, BraA10t44525Z, BraA10t44931Z, BraSC36t46083Z

MapMan bin: Solute transport > carrier-mediated transport > DMT superfamily > solute transporter (UmamiT)
Identifier: 24.2.1.5
Parent bin: Solute transport > carrier-mediated transport > DMT superfamily
